Organism: Monodon monoceros. Proteins placed by automatic annotation (unreviewed entries).

Sub-pathway: S-methyl-5-thio-alpha-D-ribose 1-phosphate from S-methyl-5'-thioadenosine (phosphorylase route)
Step 1 of 1: S-methyl-5'-thioadenosine phosphorylase (EC 2.4.2.28). Genes: MTAP (A0A8C6BTM6)
  S-methyl-5'-thioadenosine + phosphate = 5-(methylsulfanyl)-alpha-D-ribose 1-phosphate + adenine [RHEA:11852]

Sub-pathway: L-methionine from S-methyl-5-thio-alpha-D-ribose 1-phosphate
Step 1 of 6: S-methyl-5-thioribose-1-phosphate isomerase (EC 5.3.1.23). Genes: MRI1 (A0A8C6AVZ8)
  5-(methylsulfanyl)-alpha-D-ribose 1-phosphate = 5-(methylsulfanyl)-D-ribulose 1-phosphate [RHEA:19989]
Step 2 of 6: methylthioribulose 1-phosphate dehydratase (EC 4.2.1.109). Genes: APIP (A0A8C6CA62)
  5-(methylsulfanyl)-D-ribulose 1-phosphate = 5-methylsulfanyl-2,3-dioxopentyl phosphate + H2O [RHEA:15549]
Step 3 of 6: acireductone synthase (EC 3.1.3.77). Genes: ENOPH1 (A0A8C6C0E6)
  5-methylsulfanyl-2,3-dioxopentyl phosphate + H2O = 1,2-dihydroxy-5-(methylsulfanyl)pent-1-en-3-one + phosphate [RHEA:21700]
Step 5 of 6: acireductone dioxygenase (Fe(2+)-requiring) (EC 1.13.11.54); acireductone dioxygenase (Ni(2+)-requiring) (EC 1.13.11.53). Genes: ADI1 (A0A4U1EIK7), LOC114904653 (A0A8C6BSF4)
  1,2-dihydroxy-5-(methylsulfanyl)pent-1-en-3-one + O2 = 4-methylsulfanyl-2-oxobutanoate + formate + 2 H(+) [RHEA:24504]
  1,2-dihydroxy-5-(methylsulfanyl)pent-1-en-3-one + O2 = 3-(methylsulfanyl)propanoate + CO + formate + 2 H(+) [RHEA:14161]

Pathway: L-methionine biosynthesis via salvage pathway (amino-acid biosynthesis) in Monodon monoceros.
